Pentose and glucuronate interconversions in Anaerostipes hadrus ERR1022288
Subsystem of AGORA2 Anaerostipes hadrus ERR1022288, a genome-scale metabolic model of Anaerostipes hadrus ERR1022288, version 2.01. It holds 4 reactions and 7 genes.

- L-arabinitol + Nicotinamide adenine dinucleotide phosphate <-> L-arabinose + proton + Nicotinamide adenine dinucleotide phosphate - reduced in the cytosol. L-arabinitol:NADP oxidoreductase (EC 1.1.1.21), encoded by ERR1022288.contigs.RAST.CDS.1786 or ERR1022288.contigs.RAST.CDS.147.
- L-arabinose <-> L-Ribulose in the cytosol. L-arabinose isomerase (EC 5.3.1.4), encoded by ERR1022288.contigs.RAST.CDS.1606.
- 2-Dehydro-3-deoxy-D-gluconate + ATP -> 2-Dehydro-3-deoxy-D-gluconate 6-phosphate + ADP + proton in the cytosol. 2-dehydro-3-deoxygluconokinase (EC 2.7.1.178, 2.7.1.45), encoded by ERR1022288.contigs.RAST.CDS.1445.
- L-Ribulose 5-phosphate <-> D-xylulose 5-phosphate(2-) in the cytosol. L-ribulose-phosphate 4-epimerase (EC 5.1.3.4), encoded by ERR1022288.contigs.RAST.CDS.2224 or ERR1022288.contigs.RAST.CDS.1825 or ERR1022288.contigs.RAST.CDS.1604.